L-asparagine biosynthesis in Leptonychotes weddellii

Class: Amino-acid biosynthesis. Proteins placed by automatic annotation (unreviewed entries).

Sub-pathway: L-asparagine from L-aspartate (L-Gln route)
Step 1 of 1: asparagine synthase (glutamine-hydrolyzing) (EC 6.3.5.4). Genes: ASNS (A0A2U3YIY7)
  L-aspartate + L-glutamine + ATP + H2O = L-asparagine + L-glutamate + AMP + diphosphate + H(+) [RHEA:12228]
